Organism: Rattus norvegicus

Receptors in cell-cell communication lists:
- Lrp2 (Low-density lipoprotein receptor-related protein 2): listed by ConnectomeDB2025; inferred from the human pair; PMID 11772027, 7768901
- Lrp8: listed by ConnectomeDB2025; inferred from the human pair; PMID 24381170
- Plxna4: listed by ConnectomeDB2025; inferred from the human pair; PMID 27378688
- Trem2: listed by ConnectomeDB2025; inferred from the human pair; PMID 27477018
- Vldlr (Very low-density lipoprotein receptor): listed by ConnectomeDB2025; inferred from the human pair; PMID 24381170

Ligand: Clu
Protein name: Clusterin